Protein export - Gloeothece verrucosa
KEGG pathway cyj03060
Organism: Gloeothece verrucosa (Prokaryotes > Bacteria > Cyanobacteriota > Gloeothece)
Derived from the reference map by orthology, which does not show that the pathway is active here.
Class: Genetic Information Processing > Folding, sorting and degradation

Genes:
  Cyan7822_5046: preprotein translocase, SecY subunit [K03076]
  Cyan7822_2723: preprotein translocase, SecE subunit [K03073]
  Cyan7822_3392: preprotein translocase, SecG subunit [K03075]
  Cyan7822_2729: protein-export membrane protein SecD [K03072]
  Cyan7822_2728: protein-export membrane protein SecF [K03074]
  Cyan7822_2796: membrane protein insertase, YidC/Oxa1 family [K03217]
  Cyan7822_2151: preprotein translocase, SecA subunit [K03070; EC 7.4.2.8]
  Cyan7822_1163: signal recognition particle protein [K03106; EC 3.6.5.4]
  ffs (Cyan7822_R0010): SRP RNA; RNA component of signal recognition particle [K01983]
  Cyan7822_0167: signal recognition particle-docking protein FtsY [K03110]
  Cyan7822_0048: arsenite-activated ATPase ArsA [K01551; EC 7.3.2.7, 7.3.-.-]
  Cyan7822_3564: twin-arginine translocation protein, TatA/E family subunit [K03116]
  Cyan7822_1828: sec-independent translocation protein mttA/Hcf106 [K03116]
  Cyan7822_4495: Sec-independent protein translocase, TatC subunit [K03118]
  Cyan7822_1810: signal peptidase I [K03100; EC 3.4.21.89]
  Cyan7822_4138: signal peptidase I [K03100; EC 3.4.21.89]
  Cyan7822_3001: signal peptidase I [K03100; EC 3.4.21.89]
  Cyan7822_0354: lipoprotein signal peptidase [K03101; EC 3.4.23.36]
